Organism: Haliscomenobacter hydrossis DSM 1100. Proteins placed by automatic annotation (unreviewed entries).

Sub-pathway: pyridoxine 5'-phosphate from D-erythrose 4-phosphate
Step 3 of 5: phosphoserine transaminase (EC 2.6.1.52). Genes: serC (Halhy_6497, F4KSG2), serC (Halhy_3493, F4KWK8)
  4-(phosphooxy)-L-threonine + 2-oxoglutarate = (R)-3-hydroxy-2-oxo-4-phosphooxybutanoate + L-glutamate [RHEA:16573]
  O-phospho-L-serine + 2-oxoglutarate = 3-phosphooxypyruvate + L-glutamate [RHEA:14329]
Step 5 of 5: pyridoxine 5'-phosphate synthase (EC 2.6.99.2). Genes: pdxJ (Halhy_4556, F4KTI2)
  3-amino-2-oxopropyl phosphate + 1-deoxy-D-xylulose 5-phosphate = pyridoxine 5'-phosphate + phosphate + 2 H2O + H(+) [RHEA:15265]

Pathway: pyridoxine 5'-phosphate biosynthesis (cofactor biosynthesis) in Haliscomenobacter hydrossis DSM 1100.
